Ascorbate biosynthesis

Organism: Lathyrus sativus
Source: Plant Reactome R-LST-1119410; GO: L-ascorbic acid biosynthetic process (GO:0019853)

Inferred computationally, by protein orthology, from the curated rice pathway; names of forms and residue numbers follow that pathway's proteins.

Parent pathway: Cofactor biosyntheses

Steps in order:

(1) Conversion of G6P to F6P
Outputs: Fru(6)P
Takes place in: cytosol
Catalysed by: glucose 6-phosphate isomerases, glucose-6-phosphate isomerase activity (EC 5.3.1.9)
Where:
  Fru(6)P = beta-D-fructofuranose 6-phosphate(2-)
  glucose 6-phosphate isomerases = any of gene-LATHSAT_LOCUS3209, gene-LATHSAT_LOCUS6893
Followed by: step 2
Leads on, in another pathway, to: mannose-6-phosphate->fructose-6-phosphate (in Mannose degradation)

(2) Conversion of F6P to M6P
Equation: Fru(6)P → Man6P
Takes place in: cytosol
Catalysed by: gene-LATHSAT_LOCUS9569, mannose-6-phosphate isomerase activity (EC 5.3.1.8)
Where:
  Man6P = D-mannopyranose 6-phosphate(2-)
Follows, from another pathway: Mannokinase (in GDP-mannose metabolism)
Followed by: step 3

(3) Conversion of M6P to M1P
Equation: Man6P → alpha-D-mannose 1-phosphate
Takes place in: cytosol
Catalysed by: gene-LATHSAT_LOCUS11158, phosphomannomutase activity (EC 5.4.2.8)
Follows, from another pathway: Mannokinase (in GDP-mannose metabolism)
Followed by: step 4

(4) Conversion of M1P to GDP-mannose
Equation: alpha-D-mannose 1-phosphate + GTP → GDP-Man + PPi
Takes place in: cytosol
Catalysed by: Homologues of mannose-1-phosphate guanyltransferase, mannose-1-phosphate guanylyltransferase (GTP) activity (EC 2.7.7.13)
Where:
  GDP-Man = GDP-alpha-D-mannose(2-)
  Homologues of mannose-1-phosphate guanyltransferase = any of gene-LATHSAT_LOCUS19683, gene-LATHSAT_LOCUS7416
Followed by: step 5

(5) Conversion of GDP-mannose to GDP-galactose
Equation: GDP-Man → GDP-L-galactose
Takes place in: cytosol
Catalysed by: Homologues of GDP-D-mannose-3,5-epimerase, GDP-mannose 3,5-epimerase activity (EC 5.1.3.18)
Where:
  Homologues of GDP-D-mannose-3,5-epimerase = any of gene-LATHSAT_LOCUS24917, gene-LATHSAT_LOCUS13430

(6) Conversion of G1P to L-Gal
Equation: alpha-L-galactose-1-phosphate [cytosol] + H2O → L-galactose [cytosol] + Pi [cytosol]
Catalysed by: gene-LATHSAT_LOCUS1098 [cytosol], L-galactose-1-phosphate phosphatase activity
Where:
  alpha-L-galactose-1-phosphate = beta-L-galactose 1-phosphate
  L-galactose = alpha-L-galactose
Followed by: step 7

(7) Conversion of L-Gal to L-galactono-1,4-lactone
Equation: NAD+ + L-galactose → NADH + H+ + L-galactono-1,4-lactone
Takes place in: cytosol
Catalysed by: Homologues of L-galactose dehydrogenase, L-galactose dehydrogenase activity (EC 1.1.1.316)
Where:
  Homologues of L-galactose dehydrogenase = any of gene-LATHSAT_LOCUS6708, gene-LATHSAT_LOCUS29965
Followed by: step 8

(8) Formation of ascorbate from L-galactono-1,4-lactone
Equation: 2 ferricytochrome c [mitochondrial inner membrane] + L-galactono-1,4-lactone [cytosol] → 2 ferrocytochrome c [mitochondrial inner membrane] + 3 H+ [mitochondrial intermembrane space] + AscH- [cytosol]
Catalysed by: gene-LATHSAT_LOCUS23826 [mitochondrial inner membrane], galactonolactone dehydrogenase activity (EC 1.3.2.3)
Where:
  AscH- = L-ascorbate

Genes (12): gene-LATHSAT_LOCUS1098, gene-LATHSAT_LOCUS11158, gene-LATHSAT_LOCUS13430, gene-LATHSAT_LOCUS19683, gene-LATHSAT_LOCUS23826, gene-LATHSAT_LOCUS24917, gene-LATHSAT_LOCUS29965, gene-LATHSAT_LOCUS3209, gene-LATHSAT_LOCUS6708, gene-LATHSAT_LOCUS6893, gene-LATHSAT_LOCUS7416, gene-LATHSAT_LOCUS9569